A KEGG organism pathway
Organism: Spiroplasma gladiatoris (Prokaryotes > Bacteria > Mycoplasmatota > Spiroplasma)
Genes are placed on KEGG's reference pathway by orthology. The organism may not use every step.
Only part of this genome's gene assignments is listed here.

## Genes
  SGLAD_v1r030: 16S ribosomal RNA [K01977]
  rplA (SGLAD_v1c00370): large subunit ribosomal protein L1 [K02863]
  rplJ (SGLAD_v1c00460): large subunit ribosomal protein L10 [K02864]
  rplK (SGLAD_v1c00360): large subunit ribosomal protein L11 [K02867]
  rplM (SGLAD_v1c09050): large subunit ribosomal protein L13 [K02871]
  rplN (SGLAD_v1c09300): large subunit ribosomal protein L14 [K02874]
  rplO (SGLAD_v1c09220): large subunit ribosomal protein L15 [K02876]
  rplP (SGLAD_v1c09330): large subunit ribosomal protein L16 [K02878]
  rplQ (SGLAD_v1c09130): large subunit ribosomal protein L17 [K02879]
  rplR (SGLAD_v1c09240): large subunit ribosomal protein L18 [K02881]
  rplS (SGLAD_v1c03410): large subunit ribosomal protein L19 [K02884]
  rplT (SGLAD_v1c02480): large subunit ribosomal protein L20 [K02887]
  rplU (SGLAD_v1c02720): large subunit ribosomal protein L21 [K02888]
  rplV (SGLAD_v1c09350): large subunit ribosomal protein L22 [K02890]
  rplW (SGLAD_v1c09380): large subunit ribosomal protein L23 [K02892]
  rplX (SGLAD_v1c09290): large subunit ribosomal protein L24 [K02895]
  rpmA (SGLAD_v1c02740): large subunit ribosomal protein L27 [K02899]
  rpmB (SGLAD_v1c08140): large subunit ribosomal protein L28 [K02902]
  rplC (SGLAD_v1c09400): large subunit ribosomal protein L3 [K02906]
  rpmE (SGLAD_v1c09880): large subunit ribosomal protein L31 [K02909]
  rpmF (SGLAD_v1c07620): large subunit ribosomal protein L32 [K02911]
  rpmG (SGLAD_v1c07140): large subunit ribosomal protein L33 [K02913]
  rpmH (SGLAD_v1c10260): large subunit ribosomal protein L34 [K02914]
  rpmI (SGLAD_v1c02470): large subunit ribosomal protein L35 [K02916]
  rpmJ (SGLAD_v1c09170): large subunit ribosomal protein L36 [K02919]
  rplD (SGLAD_v1c09390): large subunit ribosomal protein L4 [K02926]
  rplE (SGLAD_v1c09280): large subunit ribosomal protein L5 [K02931]
  rplF (SGLAD_v1c09250): large subunit ribosomal protein L6 [K02933]
  rplL (SGLAD_v1c00470): large subunit ribosomal protein L7/L12 [K02935]
  rplI (SGLAD_v1c00240): large subunit ribosomal protein L9 [K02939]
  rpsJ (SGLAD_v1c09410): small subunit ribosomal protein S10 [K02946]
  rpsK (SGLAD_v1c09150): small subunit ribosomal protein S11 [K02948]
  rpsL (SGLAD_v1c09690): small subunit ribosomal protein S12 [K02950]
  rpsM (SGLAD_v1c09160): small subunit ribosomal protein S13 [K02952]
  rpsN (SGLAD_v1c09270): small subunit ribosomal protein S14 [K02954]
  rpsO (SGLAD_v1c04090): small subunit ribosomal protein S15 [K02956]
  rpsP (SGLAD_v1c03370): small subunit ribosomal protein S16 [K02959]
  rpsQ (SGLAD_v1c09310): small subunit ribosomal protein S17 [K02961]
  rpsR (SGLAD_v1c00230): small subunit ribosomal protein S18 [K02963]
  rpsS (SGLAD_v1c09360): small subunit ribosomal protein S19 [K02965]
  rpsB (SGLAD_v1c02770): small subunit ribosomal protein S2 [K02967]
  rpsU (SGLAD_v1c04780): small subunit ribosomal protein S21 [K02970]
  rpsC (SGLAD_v1c09340): small subunit ribosomal protein S3 [K02982]
  rpsD (SGLAD_v1c08660): small subunit ribosomal protein S4 [K02986]
  rpsE (SGLAD_v1c09230): small subunit ribosomal protein S5 [K02988]
  rpsF (SGLAD_v1c00210): small subunit ribosomal protein S6 [K02990]
  rpsG (SGLAD_v1c09680): small subunit ribosomal protein S7 [K02992]
  rpsH (SGLAD_v1c09260): small subunit ribosomal protein S8 [K02994]
  rpsI (SGLAD_v1c09040): small subunit ribosomal protein S9 [K02996]

Name of this pathway: Ribosome - Spiroplasma gladiatoris
KEGG pathway sgq03010
Class: Genetic Information Processing > Translation
